EMBL GEMs Hahella chejuensis KCTC 2396: Tyrosine, Tryptophan, and Phenylalanine Metabolism
Organism: Hahella chejuensis KCTC 2396
20 reactions and 30 genes.
The model file names no subsystems; reactions are grouped by the subsystem or pathway that their identifiers have in BiGG, VMH, KEGG or MetaCyc, so a group may be only a fragment of its pathway.

- D-Erythrose 4-phosphate + H2O + Phosphoenolpyruvate → 2-Dehydro-3-deoxy-D-arabino-heptonate 7-phosphate + Phosphate in the cytosol. 3-deoxy-D-arabino-heptulosonate 7-phosphate synthetase (EC 2.5.1.54), encoded by WP_011396383.1 or WP_011396553.1 or WP_011399794.1.
- 2-Dehydro-3-deoxy-D-arabino-heptonate 7-phosphate → 3-Dehydroquinate + Phosphate in the cytosol. 3-dehydroquinate synthase (EC 4.2.3.4), encoded by WP_011399676.1.
- 3-Dehydroquinate → 3-Dehydroshikimate + H2O in the cytosol. 3-dehydroquinate dehydratase, irreversible (EC 4.2.1.10), encoded by WP_011399712.1.
- 3-Dehydroshikimate + H+ + NADPH ⇌ NADP+ + Shikimate in the cytosol. Shikimate dehydrogenase (EC 1.1.1.282), encoded by WP_011394036.1.
- ATP + Shikimate → ADP + H+ + Shikimate 5-phosphate in the cytosol. Shikimate kinase (EC 2.7.1.71), encoded by WP_011399677.1.
- Phosphoenolpyruvate + Shikimate 5-phosphate ⇌ 5-O-(1-Carboxyvinyl)-3-phosphoshikimate + Phosphate in the cytosol. 3-phosphoshikimate 1-carboxyvinyltransferase (EC 2.5.1.19), encoded by WP_011398735.1.
- 5-O-(1-Carboxyvinyl)-3-phosphoshikimate → Chorismate + Phosphate in the cytosol. Chorismate synthase (EC 4.2.3.5), encoded by WP_011396299.1.
- Chorismate + L-Glutamine → Anthranilate + L-Glutamate + H+ + Pyruvate in the cytosol. Anthranilate synthase (EC 4.1.3.27), encoded by WP_011397556.1 or (WP_011399831.1 and WP_011399832.1).
- Anthranilate + 5-Phospho-alpha-D-ribose 1-diphosphate → Diphosphate + N-(5-Phospho-D-ribosyl)anthranilate in the cytosol. Anthranilate phosphoribosyltransferase (EC 2.4.2.18), encoded by WP_011396414.1 or WP_011399833.1.
- N-(5-Phospho-D-ribosyl)anthranilate → 1-(2-Carboxyphenylamino)-1-deoxy-D-ribulose 5-phosphate in the cytosol. Phosphoribosylanthranilate isomerase (irreversible) (EC 5.3.1.24), encoded by WP_011396311.1.
- 1-(2-Carboxyphenylamino)-1-deoxy-D-ribulose 5-phosphate + H+ → C'-(3-Indolyl)-glycerol 3-phosphate + CO2 + H2O in the cytosol. Indole-3-glycerol-phosphate synthase (EC 4.1.1.48), encoded by WP_011399834.1.
- C'-(3-Indolyl)-glycerol 3-phosphate + L-Serine → Glyceraldehyde 3-phosphate + H2O + L-Tryptophan in the cytosol. Tryptophan synthase (indoleglycerol phosphate) (EC 4.2.1.20), encoded by WP_011400624.1 or (WP_011396313.1 and WP_041598576.1).
- C'-(3-Indolyl)-glycerol 3-phosphate → Glyceraldehyde 3-phosphate + Indole in the cytosol. Tryptophan synthase (indoleglycerol phosphate) (EC 4.2.1.20), encoded by WP_011396313.1.
- Indole + L-Serine → H2O + L-Tryptophan in the cytosol. Tryptophan synthase (indole) (EC 4.2.1.20), encoded by WP_011400624.1 or WP_041598576.1.
- 2-Oxoglutarate + L-Phenylalanine ⇌ L-Glutamate + Phenylpyruvate in the cytosol. Phenylalanine transaminase (EC 2.6.1.9), encoded by WP_011395002.1 or WP_011396646.1 or WP_011397155.1 or WP_011397336.1 or WP_011398585.1 or WP_011398727.1 or WP_011399041.1.
- 2-Oxoglutarate + L-Tyrosine ⇌ 3-(4-Hydroxyphenyl)pyruvate + L-Glutamate in the cytosol. Tyrosine transaminase (EC 2.6.1.1, 2.6.1.5, 2.6.1.57), encoded by WP_011396646.1 or WP_011397336.1 or WP_011398585.1 or WP_011398727.1 or WP_011399041.1.
- Chorismate → Prephenate in the cytosol. Chorismate mutase (EC 5.4.99.5), encoded by WP_011396553.1 or WP_011397702.1 or WP_011398736.1.
- NAD+ + Prephenate → 3-(4-Hydroxyphenyl)pyruvate + CO2 + NADH in the cytosol. Prephenate dehydrogenase (EC 1.3.1.12), encoded by WP_011398735.1.
- H+ + Prephenate → CO2 + H2O + Phenylpyruvate in the cytosol. Prephenate dehydratase (EC 4.2.1.91), encoded by WP_011398736.1 or WP_011399801.1.
- H+ + Indolepyruvate ⇌ CO2 + Indole 3 acetaldehyde in the cytosol. Indole 3 pyruvate decarboxylase (EC 4.1.1.74), encoded by WP_011395885.1.

Genes: WP_011396414.1, WP_011399833.1, WP_011397556.1, WP_011399831.1, WP_011399832.1, WP_011396553.1, WP_011397702.1, WP_011398736.1, WP_011396299.1, WP_011396383.1, WP_011399794.1, WP_011399676.1, WP_011399712.1, WP_011399834.1, WP_011395885.1, WP_011395002.1, WP_011396646.1, WP_011397155.1, WP_011397336.1, WP_011398585.1, WP_011398727.1, WP_011399041.1, WP_011398735.1, WP_011399801.1, WP_011396311.1, WP_011394036.1, WP_011399677.1, WP_011400624.1, WP_011396313.1, WP_041598576.1